Carbohydrate-active enzymes of one genome, by CAZy family (locus or protein name [GenBank protein]).
Glycoside Hydrolases (GH) in 32 proteins; GlycosylTransferases (GT) in 47 proteins; Polysaccharide Lyases (PL) in 3 proteins; Carbohydrate Esterases (CE) in 4 proteins; Auxiliary Activitys (AA) in 1 proteins; Carbohydrate-Binding Modules (CBM) in 13 proteins

GH3 (2): PGN5_09105 (BglX) [AZN91770.1]; PGN5_15975 [AZN93067.1]
GH13 (4): PGN5_11625 (fragment) [AZN92246.1]; PGN5_11455 [AZN92212.1]; PGN5_11400 (TreS) [AZN92201.1]; PGN5_11395 [AZN92200.1]
GH17+GT2 (1): PGN5_06175 [AZN91217.1]
GH18+CBM12 (1): PGN5_12190 [AZN92356.1]
GH19 (1): PGN5_03320 [AZN90681.1]
GH23 (3): PGN5_16055 [AZN93082.1]; PGN5_15250 [AZN92927.1]; PGN5_20010 [AZN93827.1]
GH23+CBM50+CBM50+CBM50 (1): PGN5_09595 [AZN91858.1]
GH37 (1): PGN5_12785 (TreA) [AZN92471.1]
GH39 (1): PGN5_11860 [AZN92291.1]
GH50 (1): PGN5_05540 [AZN91095.1]
GH73 (1): PGN5_05750 (FlgJ) [AZN91137.1]
GH77 (1): PGN5_11460 (MalQ) [AZN92213.1]
GH102 (1): PGN5_06475 [AZN91275.1]
GH103 (4): PGN5_06215 [AZN91225.1]; PGN5_21270 (MltB) [AZN94066.1]; PGN5_23575 [AZN94503.1]; PGN5_21220 [AZN94056.1]
GH166+CE21 (1): PGN5_16290 [AZN93127.1]
GH186 (1): PGN5_26935 [AZN95140.1]
GHnc (4): PGN5_11820 [AZN92283.1]; PGN5_14880 [AZN92860.1]; PGN5_15755 (MltG) [AZN95735.1]; PGN5_21265 [AZN94065.1]
GT1 (1): PGN5_18515 [AZN93539.1]
GT2 (10): PGN5_03710 [AZN90753.1]; PGN5_05780 [AZN91143.1]; PGN5_05995 [AZN91184.1]; PGN5_05365 [AZN91061.1]; PGN5_26930 [AZN95139.1]; PGN5_11840 [AZN92287.1]; PGN5_18840 [AZN95759.1]; PGN5_07355 (fragment) [AZN95681.1]; PGN5_25590 [AZN94877.1]; PGN5_18905 [AZN93614.1]
GT4 (19): PGN5_04440 [AZN90891.1]; PGN5_07350 [AZN91438.1]; PGN5_07360 [AZN91439.1]; PGN5_28880 [AZN95511.1]; PGN5_16740 [AZN93204.1]; PGN5_26570 [AZN95068.1]; PGN5_07330 [AZN95679.1]; PGN5_28920 [AZN95519.1]; PGN5_26540 [AZN95062.1]; PGN5_11870 [AZN92293.1]; PGN5_11855 [AZN92290.1]; PGN5_28890 [AZN95513.1]; PGN5_17120 [AZN93273.1]; PGN5_16265 [AZN93122.1]; PGN5_11865 [AZN92292.1]; PGN5_28925 [AZN95520.1]; PGN5_16750 [AZN95743.1]; PGN5_28885 [AZN95512.1]; PGN5_22885 [AZN94371.1]
GT5 (1): PGN5_11470 [AZN92215.1]
GT9 (2): PGN5_26575 (WaaC) [AZN95069.1]; PGN5_26580 (WaaF) [AZN95070.1]
GT19 (1): PGN5_19390 [AZN93707.1]
GT28 (1): PGN5_23410 [AZN94472.1]
GT30 (1): PGN5_26465 [AZN95047.1]
GT35 (1): PGN5_11355 [AZN92192.1]
GT51 (3): PGN5_02005 (MtgA) [AZN90422.1]; PGN5_26760 [AZN95106.1]; PGN5_24950 (MrcB) [AZN94756.1]
GT83 (1): PGN5_18920 [AZN93617.1]
GT104 (1): PGN5_15180 (EarP) [AZN92916.1]
GT119 (2): PGN5_23415 (FtsW) [AZN94473.1]; PGN5_21275 (RodA) [AZN95776.1]
GT121 (1): PGN5_26520 [AZN95058.1]
GT133 (1): PGN5_16775 [AZN93210.1]
PL5 (1): PGN5_18870 [AZN93607.1]
PL7 (2): PGN5_09415 [AZN91829.1]; PGN5_06195 [AZN91221.1]
CE4 (1): PGN5_08005 (PuuE) [AZN91559.1]
CE9 (1): PGN5_19975 (NagA) [AZN93820.1]
CE11 (1): PGN5_23380 [AZN94466.1]
AA10+CBM73 (1): PGN5_04485 [AZN90899.1]
CBM48+GH13 (3): PGN5_11445 (GlgX) [AZN92210.1]; PGN5_11405 [AZN92202.1]; PGN5_11465 (TreZ) [AZN92214.1]
CBM50 (5): PGN5_00100 [AZN90061.1]; PGN5_19290 [AZN93688.1]; PGN5_27465 (LysM) [AZN95241.1]; PGN5_26250 [AZN95005.1]; PGN5_26125 [AZN94982.1]
CBMnc+CBM22 (1): PGN5_14825 [AZN92849.1]

This is Pseudomonas aeruginosa PGN5.